A KEGG organism pathway
Organism: Paenibacillus spongiae (Prokaryotes > Bacteria > Bacilli > Paenibacillus)
Genes are placed on KEGG's reference pathway by orthology. The organism may not use every step.

[Reaction sequence 1 (genes listed for only part of it)]
1. GTP => Formamidopyrimidine nucleoside triphosphate. GTP + H2O <=> Formamidopyrimidine nucleoside triphosphate (R00428, EC 3.5.4.16). Catalysed by GTP cyclohydrolase IA: folE (L1F29_03175).
2. Formamidopyrimidine nucleoside triphosphate => 2,5-Diaminopyrimidine nucleoside triphosphate. Formamidopyrimidine nucleoside triphosphate + H2O <=> 2,5-Diaminopyrimidine nucleoside triphosphate + Formate (R05046, EC 3.5.4.16). Catalysed by GTP cyclohydrolase IA: folE.
3. 2,5-Diaminopyrimidine nucleoside triphosphate <=> 2,5-Diamino-6-(5'-triphosphoryl-3',4'-trihydroxy-2'-oxopentyl)-amino-4-oxopyrimidine (R05048, EC 3.5.4.16). Catalysed by GTP cyclohydrolase IA: folE.
4. 2,5-Diamino-6-(5'-triphosphoryl-3',4'-trihydroxy-2'-oxopentyl)-amino-4-oxopyrimidine => 7,8-Dihydroneopterin 3'-triphosphate. 7,8-Dihydroneopterin 3'-triphosphate + H2O <=> 2,5-Diamino-6-(5'-triphosphoryl-3',4'-trihydroxy-2'-oxopentyl)-amino-4-oxopyrimidine (R04639, EC 3.5.4.16). Catalysed by GTP cyclohydrolase IA: folE.
5. 7,8-Dihydroneopterin 3'-triphosphate => Dihydroneopterin phosphate. Reaction R04638. No gene is listed for this step.
6. Dihydroneopterin phosphate => 7,8-Dihydroneopterin. Reaction R04621. No gene is listed for this step.
  Alternative to steps 5-6: 7,8-Dihydroneopterin 3'-triphosphate => 7,8-Dihydroneopterin. 7,8-Dihydroneopterin 3'-triphosphate + 3 H2O <=> 7,8-Dihydroneopterin + 3 Orthophosphate (R04620, EC 3.1.3.1). Catalysed by alkaline phosphatase D: L1F29_20025, family.
7. 7,8-Dihydroneopterin => 6-(Hydroxymethyl)-7,8-dihydropterin. 7,8-Dihydroneopterin <=> Glycolaldehyde + 6-(Hydroxymethyl)-7,8-dihydropterin (R03504, EC 4.1.2.25). Catalysed by 7,8-dihydroneopterin aldolase/epimerase/oxygenase: folB (L1F29_00365).
8. 6-(Hydroxymethyl)-7,8-dihydropterin => 6-Hydroxymethyl-7,8-dihydropterin diphosphate. ATP + 6-(Hydroxymethyl)-7,8-dihydropterin <=> AMP + 6-Hydroxymethyl-7,8-dihydropterin diphosphate (R03503, EC 2.7.6.3). Catalysed by 2-amino-4-hydroxy-6-hydroxymethyldihydropteridine diphosphokinase: folK (L1F29_00370).
9. From the product of step 7: 6-(Hydroxymethyl)-7,8-dihydropterin => Dihydropteroate. 6-(Hydroxymethyl)-7,8-dihydropterin + 4-Aminobenzoate <=> Dihydropteroate + H2O (R03066, EC 2.5.1.15). Catalysed by dihydropteroate synthase: folP (L1F29_00360).
10. From the product of step 8: 6-Hydroxymethyl-7,8-dihydropterin diphosphate => Dihydropteroate. 6-Hydroxymethyl-7,8-dihydropterin diphosphate + 4-Aminobenzoate <=> Diphosphate + Dihydropteroate (R03067, EC 2.5.1.15). Catalysed by dihydropteroate synthase: folP.
11. Dihydropteroate => Dihydrofolate. ATP + Dihydropteroate + L-Glutamate <=> ADP + Orthophosphate + Dihydrofolate (R02237, EC 6.3.2.12, 6.3.2.17). Catalysed by dihydrofolate synthase / folylpolyglutamate synthase: L1F29_22060.
12. Dihydrofolate <=> Tetrahydrofolate. Tetrahydrofolate + NAD+ <=> Dihydrofolate + NADH + H+ (R00936, EC 1.5.1.3). Catalysed by dihydrofolate reductase: L1F29_19500. Alternatively: Tetrahydrofolate + NADP+ <=> Dihydrofolate + NADPH + H+ (R00939, EC 1.5.1.3). Catalysed by dihydrofolate reductase: L1F29_19500.

[Reaction sequence 2]
1. GTP => Formamidopyrimidine nucleoside triphosphate. Reaction R00428 (folE), as in step 1 of reaction sequence 1.
2. Formamidopyrimidine nucleoside triphosphate => 2,5-Diaminopyrimidine nucleoside triphosphate. Reaction R05046 (folE), as in step 2 of reaction sequence 1.
3. 2,5-Diaminopyrimidine nucleoside triphosphate => 2,5-Diamino-6-(5'-triphosphoryl-3',4'-trihydroxy-2'-oxopentyl)-amino-4-oxopyrimidine. Reaction R05048 (folE), as in step 3 of reaction sequence 1.
4. 2,5-Diamino-6-(5'-triphosphoryl-3',4'-trihydroxy-2'-oxopentyl)-amino-4-oxopyrimidine => 7,8-Dihydroneopterin 3'-triphosphate. Reaction R04639 (folE), as in step 4 of reaction sequence 1.
5. 7,8-Dihydroneopterin 3'-triphosphate => 6-Carboxy-5,6,7,8-tetrahydropterin. 7,8-Dihydroneopterin 3'-triphosphate + H2O <=> 6-Carboxy-5,6,7,8-tetrahydropterin + Acetaldehyde + Triphosphate (R09959, EC 4.1.2.50). Catalysed by 6-pyruvoyltetrahydropterin/6-carboxytetrahydropterin synthase: queD (L1F29_03825).
6. 6-Carboxy-5,6,7,8-tetrahydropterin => 7-Carboxy-7-carbaguanine. 6-Carboxy-5,6,7,8-tetrahydropterin <=> 7-Carboxy-7-carbaguanine + Ammonia (R10002, EC 4.3.99.3). Catalysed by 7-carboxy-7-deazaguanine synthase: queE (L1F29_03830).
7. 7-Carboxy-7-carbaguanine => 7-Cyano-7-carbaguanine. 2 ATP + Ammonia + 7-Carboxy-7-carbaguanine <=> 2 AMP + 2 Diphosphate + 7-Cyano-7-carbaguanine (R09978, EC 6.3.4.20). Catalysed by 7-cyano-7-deazaguanine synthase: queC (L1F29_03820).
8. 7-Cyano-7-carbaguanine => 7-Aminomethyl-7-carbaguanine. 7-Aminomethyl-7-carbaguanine + 2 NADP+ <=> 7-Cyano-7-carbaguanine + 2 NADPH + 2 H+ (R07605, EC 1.7.1.13). Catalysed by 7-cyano-7-deazaguanine reductase: queF (L1F29_04435).

[Reaction sequence 3]
1. GTP => (8S)-3',8-Cyclo-7,8-dihydroguanosine 5'-triphosphate. GTP + S-Adenosyl-L-methionine + Reduced acceptor <=> (8S)-3',8-Cyclo-7,8-dihydroguanosine 5'-triphosphate + 5'-Deoxyadenosine + L-Methionine + Acceptor (R09394, EC 4.1.99.22). Catalysed by GTP 3',8-cyclase: moaA (L1F29_08610).
2. (8S)-3',8-Cyclo-7,8-dihydroguanosine 5'-triphosphate => Precursor Z. (8S)-3',8-Cyclo-7,8-dihydroguanosine 5'-triphosphate + H2O <=> Precursor Z + Diphosphate (R11372, EC 4.6.1.17). Catalysed by cyclic pyranopterin monophosphate synthase: moaC (L1F29_04785).
3. Precursor Z => Molybdopterin. Precursor Z + 2 Thiocarboxy-[sulfur-carrier protein] <=> Molybdopterin + 2 Sulfur-carrier protein (R09395, EC 2.8.1.12). Catalysed by molybdopterin synthase catalytic subunit: L1F29_08600.
4. Molybdopterin => Adenylated molybdopterin. ATP + Molybdopterin <=> Diphosphate + Adenylated molybdopterin (R09726, EC 2.7.7.75). Catalysed by molybdopterin adenylyltransferase: L1F29_04790.
5. Adenylated molybdopterin => Molybdoenzyme molybdenum cofactor. Adenylated molybdopterin + Molybdate <=> Molybdoenzyme molybdenum cofactor + AMP + H2O (R09735, EC 2.10.1.1). Catalysed by molybdopterin molybdotransferase: L1F29_05965.

[Further reactions]
  GTP => 2,5-Diamino-6-(5-phospho-D-ribosylamino)pyrimidin-4(3H)-one. GTP + 4 H2O <=> Formate + 2,5-Diamino-6-(5-phospho-D-ribosylamino)pyrimidin-4(3H)-one + 2 Orthophosphate (R00425, EC 3.5.4.25). Catalysed by 3,4-dihydroxy 2-butanone 4-phosphate synthase / GTP cyclohydrolase II: L1F29_11205.
  7,8-Dihydroneopterin 3'-triphosphate => 6-Pyruvoyltetrahydropterin. 7,8-Dihydroneopterin 3'-triphosphate <=> 6-Pyruvoyltetrahydropterin + Triphosphate (R04286, EC 4.2.3.12). Catalysed by 6-pyruvoyltetrahydropterin/6-carboxytetrahydropterin synthase: queD.
  7,8-Dihydroneopterin => 7,8-Dihydroxanthopterin. 7,8-Dihydroneopterin + Oxygen <=> 7,8-Dihydroxanthopterin + Formate + Glycolaldehyde (R11037, EC 1.13.11.81). Catalysed by 7,8-dihydroneopterin aldolase/epimerase/oxygenase: folB.
  7,8-Dihydroneopterin <=> 7,8-Dihydromonapterin (R11073, EC 5.1.99.8). Catalysed by 7,8-dihydroneopterin aldolase/epimerase/oxygenase: folB.
  Dihydrofolate <=> Folate. Dihydrofolate + NAD+ <=> Folate + NADH + H+ (R02235, EC 1.5.1.3). Catalysed by dihydrofolate reductase: L1F29_19500.
  Folate => Tetrahydrofolate. Tetrahydrofolate + 2 NAD+ <=> Folate + 2 NADH + 2 H+ (R00937, EC 1.5.1.3). Catalysed by dihydrofolate reductase: L1F29_19500.
  Tetrahydrofolate <=> THF-L-glutamate. ATP + Tetrahydrofolate + L-Glutamate <=> ADP + Orthophosphate + THF-L-glutamate (R00942, EC 6.3.2.17). Catalysed by dihydrofolate synthase / folylpolyglutamate synthase: L1F29_22060.
  Folate => Tetrahydrofolate. Tetrahydrofolate + 2 NADP+ <=> Folate + 2 NADPH + 2 H+ (R00940, EC 1.5.1.3). Catalysed by dihydrofolate reductase: L1F29_19500.
  Dihydrofolate <=> Folate. Dihydrofolate + NADP+ <=> Folate + NADPH + H+ (R02236, EC 1.5.1.3). Catalysed by dihydrofolate reductase: L1F29_19500.
  Tetrahydrobiopterin => 4a-Hydroxytetrahydrobiopterin. L-Phenylalanine + Tetrahydrobiopterin + Oxygen <=> L-Tyrosine + 4a-Hydroxytetrahydrobiopterin (R07211, EC 1.14.16.1). Catalysed by phenylalanine-4-hydroxylase: L1F29_01755.
  4a-Hydroxytetrahydrobiopterin => Dihydrobiopterin. 4a-Hydroxytetrahydrobiopterin <=> Dihydrobiopterin + H2O (R04734, EC 4.2.1.96). Catalysed by 4a-hydroxytetrahydrobiopterin dehydratase: L1F29_00560.
  7,8-Dihydrobiopterin => Tetrahydrobiopterin. Tetrahydrobiopterin + NADP+ <=> 7,8-Dihydrobiopterin + NADPH + H+ (R11765, EC 1.5.1.3). Catalysed by dihydrofolate reductase: L1F29_19500.
  4-Amino-4-deoxychorismate => 4-Aminobenzoate. 4-Amino-4-deoxychorismate <=> 4-Aminobenzoate + Pyruvate (R05553, EC 4.1.3.38). Catalysed by 4-amino-4-deoxychorismate lyase: L1F29_00355.
  Chorismate => 4-Amino-4-deoxychorismate. Chorismate + 2 L-Glutamine + H2O <=> 4-Amino-4-deoxychorismate + 2 L-Glutamate + Ammonia (R12939, EC 2.6.1.123). Catalysed by 4-amino-4-deoxychorismate synthase (2-amino-4-deoxychorismate-forming) component II: pabA (L1F29_00350); 4-amino-4-deoxychorismate synthase (2-amino-4-deoxychorismate-forming) component I: L1F29_00345.
  THF-polyglutamate <=> THF-polyglutamate. ATP + THF-polyglutamate(n) + L-Glutamate <=> ADP + Orthophosphate + THF-polyglutamate(n+1) (R04241, EC 6.3.2.17). Catalysed by dihydrofolate synthase / folylpolyglutamate synthase: L1F29_22060.

[Other genes on the map]
  [EC:3.1.3.1]

[Compounds on the reference map, across all species]
GTP; Tetrahydrofolate; 5-Phospho-alpha-D-ribose 1-diphosphate; 4-Hydroxybenzoate; Chorismate; Glycolaldehyde; Dihydrobiopterin; Tetrahydrobiopterin; Dihydrofolate; Folate; 4-Aminobenzoate; Sepiapterin; Dihydropteroate; 5,6,7,8-Tetrahydromethanopterin; 6-(Hydroxymethyl)-7,8-dihydropterin; 2,5-Diamino-6-(5-phospho-D-ribosylamino)pyrimidin-4(3H)-one; Pyrimidodiazepine; 7,8-Dihydrobiopterin; THF-polyglutamate; 6-Pyruvoyltetrahydropterin; 6-Lactoyl-5,6,7,8-tetrahydropterin; 6-Hydroxymethyl-7,8-dihydropterin diphosphate; 7,8-Dihydroneopterin; 7,8-Dihydroneopterin 3'-triphosphate; Formamidopyrimidine nucleoside triphosphate; 2,5-Diaminopyrimidine nucleoside triphosphate; Molybdopterin; Dihydroneopterin phosphate; Neopterin; 7,8-Dihydromethanopterin; 2,5-Diamino-6-(5'-triphosphoryl-3',4'-trihydroxy-2'-oxopentyl)-amino-4-oxopyrimidine; Biopterin; THF-L-glutamate; 4-Amino-4-deoxychorismate; 4a-Hydroxytetrahydrobiopterin; 7-Cyano-7-carbaguanine; 7-Aminomethyl-7-carbaguanine; Molybdoenzyme molybdenum cofactor; Precursor Z; Tetrahydrosarcinapterin; Adenylated molybdopterin; Guanylyl molybdenum cofactor; 6-Carboxy-5,6,7,8-tetrahydropterin; 7-Carboxy-7-carbaguanine; L-threo-Tetrahydrobiopterin; 4-(beta-D-Ribofuranosyl)aniline 5'-phosphate; N-[(7,8-Dihydropterin-6-yl)methyl]-4-(beta-D-ribofuranosyl)aniline 5'-phosphate; 7,8-Dihydroneopterin 2'-phosphate; 7,8-Dihydroneopterin 2',3'-cyclic phosphate; 5,6,7,8-Tetrahydromonapterin; 7,8-Dihydromonapterin; 7,8-Dihydroxanthopterin; 7,8-Dihydromonapterin 3'-triphosphate; 4-(beta-D-Ribofuranosyl)phenol 5'-phosphate; (8S)-3',8-Cyclo-7,8-dihydroguanosine 5'-triphosphate; Cytidylyl molybdenum cofactor; Thio-molybdenum cofactor; 6-(1'-Hydroxy-2'-oxopropyl)-tetrahydropterin

Name of this pathway: Folate biosynthesis - Paenibacillus spongiae
KEGG pathway pspn00790
Class: Metabolism > Metabolism of cofactors and vitamins

[Modules complete in this genome]
  Tetrahydrofolate biosynthesis, GTP => THF (M00126)
  Molybdenum cofactor biosynthesis, GTP => molybdenum cofactor (M00880)
  PreQ1 biosynthesis, GTP => 7-Aminomethyl-7-deazaguanine (M00988)

[Related pathways]
  Purine metabolism; Benzoate degradation; Phenylalanine, tyrosine and tryptophan biosynthesis; One carbon pool by folate; Methane metabolism
